Nitrogen metabolism - Methanolobus mangrovi
KEGG pathway mmav00910
Organism: Methanolobus mangrovi (Prokaryotes > Archaea > Methanobacteriota > Methanolobus)
Projected from a reference pathway through KEGG orthologs, so not all of it need apply to this organism.
Class: Metabolism > Energy metabolism

Reactions
Nitrogen => Ammonia. 16 ATP + Nitrogen + 8 Reduced ferredoxin + 8 H+ + 16 H2O <=> 16 Orthophosphate + 16 ADP + 8 Oxidized ferredoxin + 2 Ammonia + Hydrogen (R05185, EC 1.18.6.1). Catalysed by nitrogenase molybdenum-iron protein alpha chain: nifD (RE476_08225); nitrogenase iron protein NifH: nifH (RE476_08210); nitrogenase molybdenum-iron protein beta chain: nifK (RE476_08230).
Ammonia => L-Glutamine. ATP + L-Glutamate + Ammonia <=> ADP + Orthophosphate + L-Glutamine (R00253, EC 6.3.1.2). Catalysed by glutamine synthetase: glnA (RE476_08350), glnA (RE476_08380).
L-Glutamate <=> Ammonia. L-Glutamate + NAD+ + H2O <=> 2-Oxoglutarate + Ammonia + NADH + H+ (R00243, EC 1.4.1.3). Catalysed by glutamate dehydrogenase (NAD(P)+): RE476_09285.
L-Glutamate <=> Ammonia. L-Glutamate + NADP+ + H2O <=> 2-Oxoglutarate + Ammonia + NADPH + H+ (R00248, EC 1.4.1.13, 1.4.1.3). Catalysed by glutamate dehydrogenase (NAD(P)+): RE476_09285; glutamate synthase (NADPH) small chain: gltA (RE476_12790).
L-Glutamine => L-Glutamate. 2 L-Glutamate + NADP+ <=> L-Glutamine + 2-Oxoglutarate + NADPH + H+ (R00114, EC 1.4.1.13). Catalysed by glutamate synthase (NADPH) small chain: gltA.
Hydroxylamine => Ammonia. Ammonia + NAD+ + H2O <=> Hydroxylamine + NADH + H+ (R00143, EC 1.7.99.1). Catalysed by hydroxylamine reductase: hcp (RE476_03660), hcp (RE476_05100).

Modules complete in this genome
Nitrogen fixation, nitrogen => ammonia (M00175)
